One subsystem of EMBL GEMs Borrelia afzelii HLJ01, a genome-scale metabolic model of Borrelia afzelii HLJ01: 40 reactions and 16 genes.
The model file names no subsystems; reactions are grouped by the subsystem or pathway that their identifiers have in BiGG, VMH, KEGG or MetaCyc, so a group may be only a fragment of its pathway.

reaction | equation | compartment | EC | gene rule | PMID
Biotin synthase | Dethiobiotin + 2 Sulfur <=> Biotin + Hydrogen sulfide | cytosol | 2.8.1.6 | - | -
Biotin synthase | S-Adenosyl-L-methionine + Dethiobiotin + Sulfur => Biotin + 5'-Deoxyadenosine + H+ + L-Methionine | cytosol | 2.8.1.6 | - | -
5'-deoxyadenosine nuclosidase | 5'-Deoxyadenosine + H2O => 5'-deoxyribose + Adenine | cytosol | - | WP_015055664.1 or WP_044051972.1 | -
Dihydrofolate reductase | 7,8-Dihydrofolate + H+ + NADPH <=> NADP+ + 5,6,7,8-Tetrahydrofolate | cytosol | 1.5.1.3 | - | -
Erythrose 4-phosphate dehydrogenase | D-Erythrose 4-phosphate + H2O + NAD+ <=> 4-Phospho-D-erythronate + 2 H+ + NADH | cytosol | 1.2.1.72 | gap | -
Erythronate 4-phosphate (4per) dehydrogenase | 4-Phospho-D-erythronate + NAD+ <=> H+ + NADH + 2-Oxo-3-hydroxy-4-phosphobutanoate | cytosol | 1.1.1.290 | - | -
O-Phospho-4-hydroxy-L-threonine:2-oxoglutarate aminotransferase | L-Glutamate + 2-Oxo-3-hydroxy-4-phosphobutanoate <=> 2-Oxoglutarate + O-Phospho-4-hydroxy-L-threonine | cytosol | 2.6.1.52 | - | -
4-Hydroxy-L-threonine synthase | H2O + O-Phospho-4-hydroxy-L-threonine => 4-Hydroxy-L-threonine + Phosphate | cytosol | 4.2.3.1 | - | -
Isopentenyl-diphosphate D-isomerase | Isopentenyl diphosphate <=> Dimethylallyl diphosphate | cytosol | 5.3.3.2 | WP_044052001.1 | -
Dimethylallyltranstransferase | Dimethylallyl diphosphate + Isopentenyl diphosphate => Geranyl diphosphate + Diphosphate | cytosol | 2.5.1.1 | - | -
Geranyltranstransferase | Geranyl diphosphate + Isopentenyl diphosphate => Farnesyl diphosphate + Diphosphate | cytosol | 2.5.1.10 | - | -
Octaprenyl pyrophosphate synthase | Farnesyl diphosphate + 5 Isopentenyl diphosphate => All-trans-Octaprenyl diphosphate + 5 Diphosphate | cytosol | 2.5.1.90 | - | -
1,4-dihydroxy-2-naphthoate octaprenyltransferase | 1,4-Dihydroxy-2-naphthoate + All-trans-Octaprenyl diphosphate => 2-Demethylmenaquinone 8 + CO2 + H+ + Diphosphate | cytosol | - | - | -
S-adenosylmethione:2-demethylmenaquinone methyltransferase | 2-Demethylmenaquinone 8 + S-Adenosyl-L-methionine => S-Adenosyl-L-homocysteine + H+ + Menaquinone 8 | cytosol | - | - | -
Undecaprenyl diphosphate synthase | Farnesyl diphosphate + 8 Isopentenyl diphosphate => 8 Diphosphate + Undecaprenyl diphosphate | cytosol | 2.5.1, 2.5.1.31, 2.5.1. | WP_015055324.1 | -
NAD kinase | ATP + NAD+ => ADP + H+ + NADP+ | cytosol | 2.7.1.23 | WP_015055470.1 | -
NAD synthase (nh3) | ATP + Deamino-NAD+ + Ammonium => AMP + H+ + NAD+ + Diphosphate | cytosol | 6.3.1.5 | WP_015055609.1 | -
Nicotinic acid mononucleotide pyrophosphorylase | ATP + H2O + Nicotinate + 5-Phospho-alpha-D-ribose 1-diphosphate => ADP + Nicotinate D-ribonucleotide + Phosphate + Diphosphate | cytosol | 6.3.4.21 | WP_015055704.1 | -
Nicotinamide-nucleotide adenylyltransferase | ATP + H+ + NMN => NAD+ + Diphosphate | cytosol | 2.7.7.18 | WP_015055816.1 | -
Nicotinamide-nucleotide amidase | H2O + NMN => Ammonium + Nicotinate D-ribonucleotide | cytosol | 3.5.1.42 | - | -
Naphthoate synthase | O-Succinylbenzoyl-CoA => CoA + 1,4-Dihydroxy-2-naphthoate | cytosol | 4.1.3.36 | - | -
Pantothenate kinase | ATP + (R)-Pantothenate => D-4'-Phosphopantothenate + ADP + H+ | cytosol | 2.7.1.33 | udk or WP_015055613.1 | -
Phosphopantothenate-cysteine ligase | D-4'-Phosphopantothenate + CTP + L-Cysteine => N-((R)-4-Phosphopantothenoyl)-L-cysteine + CMP + H+ + Diphosphate | cytosol | 6.3.2.5 | WP_015055841.1 | -
Phosphopantothenoylcysteine decarboxylase | N-((R)-4-Phosphopantothenoyl)-L-cysteine + H+ => CO2 + Pantetheine 4'-phosphate | cytosol | 4.1.1.36 | WP_015055841.1 | -
Pantetheine-phosphate adenylyltransferase | ATP + H+ + Pantetheine 4'-phosphate => Dephospho-CoA + Diphosphate | cytosol | 2.7.7.3 | coaD | -
Dephospho-CoA kinase | ATP + Dephospho-CoA => ADP + CoA + H+ | cytosol | 2.7.1.24 | - | -
Pyridoxine kinase | ATP + Pyridoxine => ADP + H+ + Pyridoxine 5'-phosphate | cytosol | 2.7.1.35 | WP_044052008.1 | -
Pyridoxine 5'-phosphate oxidase | O2 + Pyridoxine 5'-phosphate => Hydrogen peroxide + Pyridoxal 5'-phosphate | cytosol | 1.4.3.5 | - | -
D-alanine transaminase | D-Alanine + Pyridoxal 5'-phosphate => Pyridoxamine 5'-phosphate + Pyruvate | cytosol | - | WP_004789393.1 | -
Hypothetical enyme | H2O + Pyridoxamine 5'-phosphate => Phosphate + Pyridoxamine | cytosol | 3.1.3.74 | - | -
Pyridoxamine kinase | ATP + Pyridoxamine => ADP + H+ + Pyridoxamine 5'-phosphate | cytosol | 2.7.1.35 | WP_044052008.1 | -
Pyridoxamine 5'-phosphate oxidase | H2O + O2 + Pyridoxamine 5'-phosphate => Hydrogen peroxide + Ammonium + Pyridoxal 5'-phosphate | cytosol | 1.4.3.5 | - | -
Alanine transaminase | L-Alanine + Pyridoxal 5'-phosphate => Pyridoxamine 5'-phosphate + Pyruvate | cytosol | - | WP_004789393.1 | -
Pyridoxal 5-phosphate phosphatase | H2O + Pyridoxal 5'-phosphate => Phosphate + Pyridoxal | cytosol | 3.1.3.74 | KCI68_RS00335 | -
Pyridoxal kinase | ATP + Pyridoxal => ADP + H+ + Pyridoxal 5'-phosphate | cytosol | 2.7.1.35 | WP_044052008.1 | -
Riboflavin kinase | ATP + Riboflavin => ADP + FMN + H+ | cytosol | 2.7.1.26 | - | -
FMN adenylyltransferase | ATP + FMN + H+ => FAD + Diphosphate | cytosol | 2.7.7.2 | - | -
FMN reductase | FMN + H+ + NADPH => Reduced FMN + NADP+ | cytosol | 1.5.1.39 | - | -
Thiamine kinase | ATP + Thiamin => ADP + H+ + Thiamin monophosphate | cytosol | 2.7.1.89 | - | -
Thiamine-phosphate kinase | ATP + Thiamin monophosphate => ADP + Thiamine diphosphate | cytosol | 2.7.4.16 | - | -

Subsystem: Cofactor and Prosthetic Group Biosynthesis